Heme O biosynthesis in Hymenobacter wooponensis

Class: Porphyrin-containing compound metabolism. Proteins placed by automatic annotation (unreviewed entries).

Sub-pathway: heme O from protoheme
Step 1 of 1: heme o synthase (EC 2.5.1.141). Genes: cyoE (EU557_18115, A0A4Z0MH88)
  heme b + (2E,6E)-farnesyl diphosphate + H2O = Fe(II)-heme o + diphosphate [RHEA:28070]
